Nucleotide Salvage Pathway in Desulfuromonas thiophila DSM 8987
Subsystem of EMBL GEMs Desulfuromonas thiophila DSM 8987, a genome-scale metabolic model of Desulfuromonas thiophila DSM 8987. It holds 91 reactions and 48 genes.
The model file names no subsystems; reactions are grouped by the subsystem or pathway that their identifiers have in BiGG, VMH, KEGG or MetaCyc, so a group may be only a fragment of its pathway.

- AMP + ATP <=> 2 ADP in the cytosol. Adenylate kinase (EC 2.7.4.3), encoded by WP_092076135.1.
- AMP + GTP <=> ADP + GDP in the cytosol. Adentylate kinase (GTP) (EC 2.7.4.4), encoded by WP_092076135.1.
- AMP + ITP <=> ADP + IDP in the cytosol. Adentylate kinase (ITP), encoded by WP_092076135.1.
- ATP => CAMP + Diphosphate in the cytosol. Adenylate cyclase (EC 4.6.1.1), encoded by WP_092075774.1.
- CAMP + H2O => AMP + H+ in the cytosol. 3',5'-cyclic-nucleotide phosphodiesterase (EC 3.1.4.53), encoded by WP_092078637.1.
- 2 ATP + H+ => P1,P4-Bis(5'-adenosyl) tetraphosphate + Diphosphate in the cytosol. Ap4A synthetase (EC 2.7.7), encoded by WP_092075484.1.
- P1,P4-Bis(5'-adenosyl) tetraphosphate + H2O => 2 ADP + 2 H+ in the cytosol. Ap4A hydrolase (EC 3.6.1.41), encoded by WP_092080449.1.
- Cytosine + H+ + H2O => Ammonium + Uracil in the cytosol. Cytosine deaminase (EC 3.5.4.1), encoded by WP_092076969.1 or WP_092078492.1.
- Deoxyuridine + Phosphate <=> 2-Deoxy-D-ribose 1-phosphate + Uracil in the cytosol. Deoxyuridine phosphorylase (EC 2.4.2.4), encoded by WP_092079765.1.
- Deoxyadenosine + Phosphate <=> 2-Deoxy-D-ribose 1-phosphate + Adenine in the cytosol. Purine-nucleoside phosphorylase (Deoxyadenosine) (EC 2.4.2.1), encoded by WP_092079765.1.
- Deoxyguanosine + Phosphate <=> 2-Deoxy-D-ribose 1-phosphate + Guanine in the cytosol. Purine-nucleoside phosphorylase (Deoxyguanosine) (EC 2.4.2.4), encoded by WP_092079765.1.
- Deoxyinosine + Phosphate <=> 2-Deoxy-D-ribose 1-phosphate + Hypoxanthine in the cytosol. Purine-nucleoside phosphorylase (Deoxyinosine) (EC 2.4.2.4), encoded by WP_092079765.1.
- Phosphate + Thymidine <=> 2-Deoxy-D-ribose 1-phosphate + Thymine in the cytosol. Thymidine phosphorylase (EC 2.4.2.4), no gene assigned.
- Hypoxanthine + 5-Phospho-alpha-D-ribose 1-diphosphate => IMP + Diphosphate in the cytosol. Hypoxanthine phosphoribosyltransferase (Hypoxanthine) (EC 2.4.2.8), encoded by WP_092077915.1.
- Inosine + Phosphate <=> Hypoxanthine + Alpha-D-Ribose 1-phosphate in the cytosol. Purine-nucleoside phosphorylase (Inosine) (EC 2.4.2.15), encoded by WP_092079765.1.
- Adenosine + Phosphate <=> Adenine + Alpha-D-Ribose 1-phosphate in the cytosol. Purine-nucleoside phosphorylase (Adenosine) (EC 2.4.2.1), encoded by WP_092079765.1.
- Adenine + 5-Phospho-alpha-D-ribose 1-diphosphate => AMP + Diphosphate in the cytosol. Adenine phosphoribosyltransferase (EC 2.4.2.8), encoded by WP_092077020.1 or WP_092077915.1.
- Guanosine + Phosphate <=> Guanine + Alpha-D-Ribose 1-phosphate in the cytosol. Purine-nucleoside phosphorylase (Guanosine) (EC 2.4.2.15), encoded by WP_092079765.1.
- Guanine + 5-Phospho-alpha-D-ribose 1-diphosphate => GMP + Diphosphate in the cytosol. Guanine phosphoribosyltransferase (EC 2.4.2.8), encoded by WP_092077915.1.
- ATP + GMP <=> ADP + GDP in the cytosol. Guanylate kinase (GMP:ATP) (EC 2.7.4.8), encoded by WP_092079019.1.
- GMP + H2O => Guanosine + Phosphate in the cytosol. 5'-nucleotidase (GMP) (EC 3.1.3.5), encoded by WP_092078282.1.
- Phosphate + Xanthosine <=> Alpha-D-Ribose 1-phosphate + Xanthine in the cytosol. Purine-nucleoside phosphorylase (Xanthosine) (EC 2.4.2.1), encoded by WP_092079765.1.
- Phosphate + Uridine <=> Alpha-D-Ribose 1-phosphate + Uracil in the cytosol. Pyrimidine-nucleoside phosphorylase (uracil) (EC 2.4.2.3), no gene assigned.
- 5-Phospho-alpha-D-ribose 1-diphosphate + Uracil => Diphosphate + UMP in the cytosol. Uracil phosphoribosyltransferase (EC 2.4.2.9), encoded by WP_092080207.1.
- H2O + UMP => Phosphate + Uridine in the cytosol. 5'-nucleotidase (UMP) (EC 3.1.3.5), encoded by WP_092075408.1 or WP_092078282.1.
- ATP + UMP <=> ADP + UDP in the cytosol. UMP kinase (EC 2.7.4.4), encoded by WP_092077242.1.
- 5-Phospho-alpha-D-ribose 1-diphosphate + Xanthine => Diphosphate + Xanthosine 5'-phosphate in the cytosol. Xanthine phosphoribosyltransferase (EC 2.4.2.8), encoded by WP_092077915.1.
- H2O + Xanthosine 5'-phosphate => Phosphate + Xanthosine in the cytosol. 5'-nucleotidase (XMP) (EC 3.1.3.5), encoded by WP_092078282.1.
- ATP + CMP <=> ADP + CDP in the cytosol. Cytidylate kinase (CMP) (EC 2.7.4.25), encoded by WP_092079114.1.
- ATP + CDP <=> ADP + CTP in the cytosol. Nucleoside-diphosphate kinase (ATP:CDP) (EC 2.7.4.6), encoded by WP_092079750.1.
- CTP + H2O => CDP + H+ + Phosphate in the cytosol. Nucleoside-triphosphatase (CTP) (EC 3.6.1.5), encoded by WP_092075538.1.
- CDP + H+ + Phosphoenolpyruvate => CTP + Pyruvate in the cytosol. Pyruvate kinase(4) (EC 2.7.1.40), encoded by WP_092076895.1.
- CTP + H2O => CMP + H+ + Diphosphate in the cytosol. Nucleoside triphosphate pyrophosphorylase (ctp) (EC 3.6.1.8), encoded by WP_092076599.1 or WP_092077133.1 or WP_092080132.1.
- CTP + Reduced thioredoxin => DCTP + H2O + Oxidized thioredoxin in the cytosol. Ribonucleoside triphosphate reductase  CTP (EC 1.17.4.2), encoded by WP_092075857.1 or WP_092080763.1.
- ATP + DCDP <=> ADP + DCTP in the cytosol. Nucleoside-diphosphate kinase (ATP:dCDP) (EC 2.7.4.6), encoded by WP_092079750.1.
- DCTP + H2O => DCMP + H+ + Diphosphate in the cytosol. Nucleoside triphosphate pyrophosphorylase (dctp) (EC 3.6.1.65), encoded by WP_092076599.1 or WP_092077133.1 or WP_092080132.1.
- ATP + DCMP <=> ADP + DCDP in the cytosol. Cytidylate kinase (dCMP) (EC 2.7.4.25), encoded by WP_092079114.1.
- DCMP + H2O => Deoxycytidine + Phosphate in the cytosol. 5'-nucleotidase (dCMP) (EC 3.1.3.89), encoded by WP_092076712.1 or WP_092078282.1.
- Deoxycytidine + H+ + H2O => Deoxyuridine + Ammonium in the cytosol. Deoxycytidine deaminase (EC 3.5.4.5), no gene assigned.
- CTP + Flavodoxin (reduced) - obsolete => DCTP + H2O + Flavodoxin (oxidized) - obsolete in the cytosol. Ribonucleoside-triphosphate reductase (CTP) (flavodoxin), encoded by WP_092075274.1 and WP_092080763.1.
- CDP + Reduced thioredoxin => DCDP + H2O + Oxidized thioredoxin in the cytosol. Ribonucleoside-diphosphate reductase (CDP) (EC 1.17.4.1), encoded by WP_092075414.1 or WP_092077666.1.
- 2 GTP => 2 Diphosphate + Cyclic diguanosine monophosphate in the cytosol. Diguanylate cyclase, encoded by WP_092075256.1 or WP_092075678.1 or WP_092075943.1 or WP_092076328.1 or WP_092076946.1 or WP_092077198.1 or WP_092077895.1 or WP_092078264.1 or WP_092078293.1 or WP_092078346.1.
- GTP + 2 H2O => GMP + 2 H+ + 2 Phosphate in the cytosol. GTP diphosphohydrolase (EC 3.6.1.5), encoded by WP_092079095.1.
- GTP + H+ + H2O => Ammonium + XTP in the cytosol. GTP amine hydrolysis (spontaneous), spontaneous (no gene).
- H2O + XTP => H+ + Diphosphate + Xanthosine 5'-phosphate in the cytosol. Nucleoside triphosphate pyrophosphorylase (xtp) (EC 3.6.1.66), encoded by WP_092079744.1.
- H2O + 5-Phosphoguanylyl(3->5)guanosine => 2 GMP + H+ in the cytosol. Linear diguanylate phosphodiesterase, no gene assigned.
- ATP + GDP <=> ADP + GTP in the cytosol. Nucleoside-diphosphate kinase (ATP:GDP) (EC 2.7.4.6), encoded by WP_092079750.1.
- ATP + UDP <=> ADP + UTP in the cytosol. Nucleoside-diphosphate kinase (ATP:UDP) (EC 2.7.4.6), encoded by WP_092079750.1.
- H2O + UTP => H+ + Diphosphate + UMP in the cytosol. Nucleoside triphosphate pyrophosphorylase (utp) (EC 3.6.1.8), encoded by WP_092077133.1.
- Reduced thioredoxin + UTP => DUTP + H2O + Oxidized thioredoxin in the cytosol. Ribonucleoside triphosphate reductase  UTP (EC 1.17.4.2), encoded by WP_092075857.1 or WP_092080763.1.
- DUTP + H2O => DUMP + H+ + Diphosphate in the cytosol. DUTP diphosphatase (EC 3.6.1.23), encoded by WP_092076599.1 or WP_092077133.1 or WP_092078398.1.
- DUMP + H2O => Deoxyuridine + Phosphate in the cytosol. 5'-nucleotidase (dUMP) (EC 3.1.3.89), encoded by WP_092076712.1 or WP_092078282.1.
- DUMP + 5,10-Methylenetetrahydrofolate => 7,8-Dihydrofolate + DTMP in the cytosol. Thymidylate synthase (EC 2.1.1.45), encoded by WP_092075220.1.
- ATP + DTMP <=> ADP + DTDP in the cytosol. DTMP kinase (EC 2.7.4.9), encoded by WP_092078685.1.
- ATP + DTDP <=> ADP + DTTP in the cytosol. Nucleoside-diphosphate kinase (ATP:dTDP) (EC 2.7.4.6), encoded by WP_092079750.1.
- DTTP + H2O => DTMP + H+ + Diphosphate in the cytosol. Nucleoside triphosphate pyrophosphorylase (dttp) (EC 3.6.1.19), encoded by WP_092076599.1 or WP_092077133.1.
- DTMP + H2O => Phosphate + Thymidine in the cytosol. 5'-nucleotidase (dTMP) (EC 3.1.3.89), encoded by WP_092076712.1 or WP_092078282.1.
- ATP + DUMP <=> ADP + DUDP in the cytosol. Uridylate kinase (dUMP) (EC 2.7.4.9), encoded by WP_092077242.1.
- ATP + DUDP <=> ADP + DUTP in the cytosol. Nucleoside-diphosphate kinase (ATP:dUDP) (EC 2.7.4.6), encoded by WP_092079750.1.
- UTP + Flavodoxin (reduced) - obsolete => DUTP + H2O + Flavodoxin (oxidized) - obsolete in the cytosol. Ribonucleoside-triphosphate reductase (UTP) (flavodoxin), encoded by WP_092075274.1 and WP_092080763.1.
- ATP + H+ + Nicotinate D-ribonucleotide <=> Deamino-NAD+ + Diphosphate in the cytosol. Nicotinate-nucleotide adenylyltransferase (EC 2.7.7.18), encoded by WP_092075617.1.
- CMP + H2O => Cytidine + Phosphate in the cytosol. 5'-nucleotidase (CMP) (EC 3.1.3.91), encoded by WP_092075408.1 or WP_092078282.1.
- AMP + H2O => Adenosine + Phosphate in the cytosol. 5'-nucleotidase (AMP) (EC 3.1.3.5), encoded by WP_092078282.1.
- Adenosine + H+ + H2O => Inosine + Ammonium in the cytosol. Adenosine deaminase (EC 3.5.4.4), encoded by WP_092077749.1.
- Adenosine + ATP => ADP + AMP + H+ in the cytosol. Adenosine kinase (EC 2.7.1.74), encoded by WP_092076135.1 or WP_092079759.1.
- H2O + ITP => H+ + IDP + Phosphate in the cytosol. Nucleoside-triphosphatase (ITP) (EC 3.6.1.5), encoded by WP_092075538.1.
- GTP + H2O => GDP + H+ + Phosphate in the cytosol. Nucleoside-triphosphatase (GTP) (EC 3.6.5.6), encoded by WP_092075538.1.
- GTP + H2O => GMP + H+ + Diphosphate in the cytosol. Nucleoside triphosphate pyrophosphorylase (gtp) (EC 3.6.1.8), encoded by WP_092076599.1 or WP_092077133.1.
- ATP + H2O => AMP + H+ + Diphosphate in the cytosol. Nucleoside triphosphate pyrophosphorylase (atp) (EC 3.6.1.8), encoded by WP_092077133.1.
- H+ + Phosphoenolpyruvate + UDP => Pyruvate + UTP in the cytosol. Pyruvate kinase(2) (EC 2.7.1.40), encoded by WP_092076895.1.
- GDP + H+ + Phosphoenolpyruvate => GTP + Pyruvate in the cytosol. Pyruvate kinase(3) (EC 2.7.1.40), encoded by WP_092076895.1.
- ADP + Reduced thioredoxin => DADP + H2O + Oxidized thioredoxin in the cytosol. Ribonucleoside-diphosphate reductase (ADP) (EC 1.17.4.1), encoded by WP_092075414.1 or WP_092077666.1.
- ATP + DAMP <=> ADP + DADP in the cytosol. Deoxyadenylate kinase (EC 2.7.4.3), encoded by WP_092075360.1 or WP_092076135.1.
- ATP + DADP <=> ADP + DATP in the cytosol. Nucleoside-diphosphate kinase (ATP:dADP) (EC 2.7.4.6), encoded by WP_092079750.1.
- DATP + H+ + H2O => DITP + Ammonium in the cytosol. DATP amine hydrolysis (spontaneous), spontaneous (no gene).
- DITP + H2O => DIMP + H+ + Diphosphate in the cytosol. Nucleoside triphosphate pyrophosphorylase (ditp) (EC 3.6.1.66), encoded by WP_092079744.1.
- DIMP + H2O => Deoxyinosine + Phosphate in the cytosol. 5'-nucleotidase (dIMP), encoded by WP_092076712.1.
- DATP + H2O => DAMP + H+ + Diphosphate in the cytosol. Nucleoside triphosphate pyrophosphorylase (datp) (EC 3.6.1.19), encoded by WP_092077133.1.
- DAMP + H2O => Deoxyadenosine + Phosphate in the cytosol. 5'-nucleotidase (dAMP) (EC 3.1.3.89), encoded by WP_092076712.1 or WP_092078282.1.
- Deoxyadenosine + H+ + H2O => Deoxyinosine + Ammonium in the cytosol. Deoxyadenosine deaminase (EC 3.5.4.4), encoded by WP_092077749.1.
- GDP + Reduced thioredoxin => DGDP + H2O + Oxidized thioredoxin in the cytosol. Ribonucleoside-diphosphate reductase (GDP) (EC 1.17.4.1), encoded by WP_092075414.1 or WP_092077666.1.
- ATP + DGMP <=> ADP + DGDP in the cytosol. Deoxyguanylate kinase (dGMP:ATP) (EC 2.7.4.8), encoded by WP_092079019.1.
- ATP + DGDP <=> ADP + DGTP in the cytosol. Nucleoside-diphosphate kinase (ATP:dGDP) (EC 2.7.4.6), encoded by WP_092079750.1.
- DGTP + H2O => DGMP + H+ + Diphosphate in the cytosol. Nucleoside triphosphate pyrophosphorylase (dgtp) (EC 3.6.1.19), encoded by WP_092076599.1 or WP_092077133.1.
- DGMP + H2O => Deoxyguanosine + Phosphate in the cytosol. 5'-nucleotidase (dGMP) (EC 3.1.3.89), encoded by WP_092076712.1 or WP_092078282.1.
- DGTP + H2O => Deoxyguanosine + Inorganic triphosphate in the cytosol. Nucleoside triphosphate tripolyhydrolase (EC 3.1.5.1), encoded by WP_092077833.1.
- Reduced thioredoxin + UDP => DUDP + H2O + Oxidized thioredoxin in the cytosol. Ribonucleoside-diphosphate reductase (UDP) (EC 1.17.4.1), encoded by WP_092075414.1 or WP_092077666.1.
- ATP + Reduced thioredoxin => DATP + H2O + Oxidized thioredoxin in the cytosol. Ribonucleoside triphosphate reductase  ATP (EC 1.17.4.2), encoded by WP_092075857.1 or WP_092080763.1.
- ATP + Flavodoxin (reduced) - obsolete => DATP + H2O + Flavodoxin (oxidized) - obsolete in the cytosol. Ribonucleoside-triphosphate reductase (ATP) (flavodoxin), encoded by WP_092075274.1 and WP_092080763.1.
- GTP + Reduced thioredoxin => DGTP + H2O + Oxidized thioredoxin in the cytosol. Ribonucleoside triphosphate reductase  GTP (EC 1.17.4.2), encoded by WP_092075857.1 or WP_092080763.1.
- GTP + Flavodoxin (reduced) - obsolete => DGTP + H2O + Flavodoxin (oxidized) - obsolete in the cytosol. Ribonucleoside-triphosphate reductase (GTP) (flavodoxin), encoded by WP_092075274.1 and WP_092080763.1.

Genes: WP_092077749.1, WP_092076135.1, WP_092075774.1, WP_092079759.1, WP_092077020.1, WP_092077915.1, WP_092080449.1, WP_092075484.1, WP_092076969.1, WP_092078492.1, WP_092079114.1, WP_092075360.1, WP_092079019.1, WP_092075256.1, WP_092075678.1, WP_092075943.1, WP_092076328.1, WP_092076946.1, WP_092077198.1, WP_092077895.1, WP_092078264.1, WP_092078293.1, WP_092078346.1, WP_092078685.1, WP_092079765.1, WP_092076599.1, WP_092077133.1, WP_092078398.1, WP_092079095.1, WP_092079750.1, WP_092075617.1, WP_092076712.1, WP_092078282.1, WP_092075408.1, WP_092075538.1, WP_092079744.1, WP_092080132.1, WP_092077833.1, WP_092078637.1, WP_092076895.1, WP_092075414.1, WP_092077666.1, WP_092075857.1, WP_092080763.1, WP_092075274.1, WP_092075220.1, WP_092077242.1, WP_092080207.1